One subsystem of KBase model GCF_000767275.2, a genome-scale metabolic model of Fervidobacterium islandicum: 7 reactions and 5 genes.
The model file names no subsystems; reactions are grouped by the subsystem or pathway that their identifiers have in BiGG, VMH, KEGG or MetaCyc, so a group may be only a fragment of its pathway.

- H2O + Bactoprenyl diphosphate => Phosphate + 2 H+ + Undecaprenylphosphate in the cytosol. Undecaprenyl-diphosphate phosphohydrolase (EC 3.6.1.27), encoded by NA23_RS02590.
- Undecaprenylphosphate + UDPMurAc(oyl-L-Ala-D-gamma-Glu-L-Lys-D-Ala-D-Ala) <=> UMP + MurAc(oyl-L-Ala-D-gamma-Glu-L-Lys-D-Ala-D-Ala)-diphospho- undecaprenol in the cytosol. UDPMurAc(oyl-L-Ala-D-gamma-Glu-L-Lys-D-Ala-D-Ala):undecaprenyl-phosphate phospho-N-acetylmuramoyl-pentapeptide-transferase (EC 2.7.8.13), encoded by NA23_RS02870.
- Undecaprenylphosphate + UDP-N-acetylmuramoyl-L-alanyl-D-glutamyl-6-carboxy-L-lysyl-D-alanyl- D-alanine <=> UMP + Undecaprenyl-diphospho-N-acetylmuramoyl-L-alanyl-D-glutamyl-meso-2-6-diaminopimeloyl-D-alanyl-D-alanine in the cytosol. UDP-N-acetylmuramoyl-L-alanyl-gamma-D-glutamyl-meso-2,6-diaminopimeloyl-D-alanyl-D-alanine:undecaprenyl-phosphate phospho-N-acetylmuramoyl-pentapeptide-transferase (EC 2.7.8.13), encoded by NA23_RS02870.
- UDP-N-acetylglucosamine + Undecaprenyl-diphospho-N-acetylmuramoyl-L-alanyl-D-glutamyl-meso-2-6-diaminopimeloyl-D-alanyl-D-alanine <=> UDP + Undecaprenyl-diphospho-N-acetylmuramoyl--N-acetylglucosamine-L-ala-D-glu-meso-2-6-diaminopimeloyl-D-ala-D-ala in the cytosol. UDP-N-acetyl-D-glucosamine:undecaprenyl-diphospho-N-acetylmuramoyl-L-alanyl-gamma-D-glutamyl-meso-2,6-diaminopimeloyl-D-alanyl-D-alanine 4-beta-N-acetylglucosaminlytransferase (EC 2.4.1.227), encoded by NA23_RS09505.
- ATP + NH3 + Undecaprenyl-diphospho-N-acetylmuramoyl--N-acetylglucosamine-L-ala-D-glu-meso-2-6-diaminopimeloyl-D-ala-D-ala => ADP + Phosphate + H+ + Undecaprenyl-diphospho-N-acetylmuramoyl-(N-acetylglucosamine)-L-alanyl-D-glutaminyl-meso-2,6-diaminopimeloyl-D-alanyl-D-alanine in the cytosol. Undecaprenyl-diphospho-N-acetylmuramoyl-(N-acetylglucosamine)- (EC 6.3.1.2), encoded by NA23_RS03820 and NA23_RS09365.
- UDP-N-acetylglucosamine + MurAc(oyl-L-Ala-D-gamma-Glu-L-Lys-D-Ala-D-Ala)-diphospho- undecaprenol <=> UDP + Undecaprenyl-diphospho-N-acetylmuramoyl-(N-acetylglucosamine)-L-alanyl-gamma-D-glutamyl-L-lysyl-D-alanyl-D-alanine in the cytosol. UDP-N-acetyl-D-glucosamine:N-acetyl-alpha-D-muramyl(oyl-L-Ala-gamma-D-Glu-L-Lys-D-Ala-D-Ala)-diphosphoundecaprenol 4-beta-N-acetylglucosaminlytransferase (EC 2.4.1.227), encoded by NA23_RS09505.
- ATP + NH3 + Undecaprenyl-diphospho-N-acetylmuramoyl-(N-acetylglucosamine)-L-alanyl-gamma-D-glutamyl-L-lysyl-D-alanyl-D-alanine => ADP + Phosphate + H+ + Undecaprenyl-diphospho-N-acetylmuramoyl-(N-acetylglucosamine)-L-alanyl-D-isoglutaminyl-L-lysyl-D-alanyl-D-alanine in the cytosol. Undecaprenyl-diphospho-N-acetylmuramoyl-(N-acetylglucosamine)-L-alanyl-gamma-D-glutamyl-L-lysyl-D-alanyl-D-alanine:ammonia ligase (ADP-forming) (EC 6.3.5.-), encoded by NA23_RS03820 and NA23_RS09365.

Subsystem: Peptidoglycan biosynthesis